A KEGG organism pathway
Organism: Fusarium poae (Eukaryotes > Fungi > Ascomycetes > Sordariomycetes)
Projected from a reference pathway through KEGG orthologs, so not all of it need apply to this organism.

Interactions and regulation (reference wiring, genes placed by orthology)
  Sirolimus (JAN/USAN/INN) is linked to FPOAC1_004168 [MTOR] (relation type not given).
  FPOAC1_004168 [MTOR] activates the complex of SMD3 + FPOAC1_012380 [SIN3A].
  FPOAC1_008085 [WSC]/FPOAC1_009509 [WSC] indirectly activates PKC1.
  PKC1 activates FPOAC1_009320 [BCK1] by phosphorylation.
  FPOAC1_009320 [BCK1] activates FPOAC1_011076 [MKK1_2] by phosphorylation.
  FPOAC1_011076 [MKK1_2] activates SPM1_2 by phosphorylation.
  FPOAC1_003128 [SLN1] indirectly inhibits FPOAC1_005111 [SSK1].
  FPOAC1_005111 [SSK1] indirectly activates FPOAC1_004818 [PBS2].
  FPOAC1_004818 [PBS2] activates HOG1 by phosphorylation.
  HOG1 indirectly activates CKB2 group (CKB2, CKB1, FPOAC1_000706 [CSNK2A], FPOAC1_005647 [CSNK2A]).
  FIS1 activates FPOAC1_001418 [DNM1L].
  FPOAC1_001418 [DNM1L] activates ATG11.
  The complex of MDM34 + FPOAC1_002715 [MDM10] + FPOAC1_000302 [MDM12] + MMM1 activates FPOAC1_001418 [DNM1L].

Genes
  FPOAC1_000302: hypothetical protein [K17765]
  ATG11 (FPOAC1_000402): oligomeric, coiled-coil, peripheral membrane protein [K08330]
  ATG33 (FPOAC1_000568): Autophagy- protein 33 [K19717]
  FPOAC1_000706: hypothetical protein [K03097; EC 2.7.11.1]
  CKB2 (FPOAC1_001385): casein kinase 2 regulatory subunit [K03115]
  FPOAC1_001418: hypothetical protein [K17065; EC 3.6.5.5]
  FPOAC1_001586: hypothetical protein [K08955; EC 3.4.24.-]
  FPOAC1_002715: hypothetical protein [K17774]
  MMM1 (FPOAC1_002722): ERMES complex subunit mmm1 [K17764]
  FPOAC1_003128: hypothetical protein [K11231; EC 2.7.13.3]
  FPOAC1_003394: hypothetical protein [K11841; EC 3.4.19.12]
  SPM1_2 (FPOAC1_003417): Subtilisin-like proteinase Spm1 [K04464; EC 2.7.11.24]
  FPOAC1_004168: hypothetical protein [K07203; EC 2.7.11.1]
  CKB1 (FPOAC1_004726): casein kinase 2 regulatory subunit [K03115]
  FPOAC1_004818: hypothetical protein [K11227; EC 2.7.12.2]
  FPOAC1_005111: hypothetical protein [K11233]
  FPOAC1_005647: hypothetical protein [K03097; EC 2.7.11.1]
  FPOAC1_008085: hypothetical protein [K11244]
  ATG1 (FPOAC1_008117): Serine/threonine-protein kinase [K08269; EC 2.7.11.1]
  MIP1 (FPOAC1_008146): DNA-directed DNA polymerase gamma mip1 [K02332; EC 2.7.7.7]
  FIS1 (FPOAC1_008370): mitochondrial membrane protein [K17969]
  FPOAC1_008535: hypothetical protein [K19708; EC 3.1.3.16, 3.1.3.43]
  SMD3 (FPOAC1_008928): small nuclear ribonucleoprotein Sm D3 [K11088]
  FPOAC1_009320: hypothetical protein [K11229; EC 2.7.11.25]
  ATG8 (FPOAC1_009457): ubiquitin-like protein atg8 [K08341]
  FPOAC1_009509: hypothetical protein [K11244]
  FPOAC1_009514: hypothetical protein [K00889; EC 2.7.1.68]
  MDM34 (FPOAC1_010479): ERMES complex subunit [K17775]
  FPOAC1_011076: hypothetical protein [K08294; EC 2.7.12.2]
  PKC1 (FPOAC1_011989): Serine/threonine kinase [K02677; EC 2.7.11.13]
  HOG1 (FPOAC1_012041): MAPK protein hog1 [K04441; EC 2.7.11.24]
  FPOAC1_012380: hypothetical protein [K11644]
  FPOAC1_012556: hypothetical protein [K17800]

This pathway is Mitophagy - yeast - Fusarium poae.
KEGG pathway fpoa04139
Class: Cellular Processes > Transport and catabolism

Mitophagy, which refers to the selective elimination of impaired or excessive mitochondria, is considered to be the main mechanism for mitochondria quality and quantity control. In yeast, oxidative stress or inhibition of TOR induces expression of Agt32, the indispensable mitochondrial outer membrane receptor. Direct phosphorylation of Atg32 by CK2 triggers mitophagy, and two mitogen-activated protein kinase (MAPK) signal transduction pathways are also important in this process. Atg11 is an adaptor protein for selective autophagy, and recruits the cargo to the phagophore assembly site (PAS), where the autophagosome is generated. Then Atg32-Atg8 interaction enhances the formation of the autophagosome surrounding the mitochondria, which finally fuses with vacuoles for degradation. Atg32-Atg11 interaction may also be regulated by Yme1-mediated processing of Atg32, as well as by mitochondrial fission machinery. Some factors have been suggested to positively or negatively regulate the mitophagy via different mechanisms, including Atg1, Atg33, Mss4, Fmc1, Mdm38, Mip1, and Ubp3-Bre5 deubiquitination complex.

Related pathways
  MAPK signaling pathway - yeast; Autophagy - yeast
